Malonyl-CoA biosynthesis in Prauserella shujinwangii

Class: Lipid metabolism. Proteins placed by automatic annotation (unreviewed entries).

Sub-pathway: malonyl-CoA from acetyl-CoA
Step 1 of 1: acetyl-CoA carboxytransferase (EC 2.1.3.15). Genes: B0I33_113168 (A0A2T0LLT9)
  N(6)-carboxybiotinyl-L-lysyl-[protein] + acetyl-CoA = N(6)-biotinyl-L-lysyl-[protein] + malonyl-CoA [RHEA:54728]
